Type VI secretion system in Aerosticca soli Dysh456

Genome GCF_003967035.1 (Gammaproteobacteria); 1 of 25 orthologous groups present.

- TssA, Type VI secretion system cap component TssA/VasJ/EvfE, contains ImpA_N domain (COG3515): ALSL_RS07895 (WP_126538052.1, 352 aa)
Not found in this genome: TssB (COG3516), TssC (COG3517), TssD (COG3157), TssE (COG3518), TssF (COG3519), TssG (COG3520), TssI (COG3501), TssJ (COG3521), TssK (COG3522), TssL (COG3455), TssM (COG3523), TssN (COG6047), TssO (COG6048), Fha1 (COG3456), PAAR (COG4104), TagF (COG3913), TagJ (COG4455), TagO (COG6040), Tai4 (COG6045), Tsi6 (COG6042), Tsi6 (COG6043), TsiV (COG6046), Tae4 (COG6044), VasL (COG6041)
